Glucose metabolism

Organism: Canis familiaris
Source: Reactome R-CFA-70326; GO: glucose metabolic process (GO:0006006)

Inferred computationally, by protein orthology, from the curated human pathway; names of forms and residue numbers follow that pathway's proteins.

Parent pathway: Carbohydrate metabolism
Sub-pathways:
- Gluconeogenesis
- Glycolysis

Genes (sub-pathways included) (71): A0A8I3N1E7, AAAS, ADPGK, ALDOA, ALDOB, ALDOC, BPGM, ENO2, ENO3, ENO4, FBP1, FBP2, G6PC1, G6PC2, G6PC3, GAPDHS, GCK, GCKR, GNPDA1, GNPDA2, HK1, HK2, HK3, HKDC1, NDC1, NUP107, NUP133, NUP153, NUP155, NUP160, NUP188, NUP205, NUP210, NUP214, NUP35, NUP37, NUP42, NUP43, NUP50, NUP54, NUP58, NUP62, NUP85, NUP88, NUP93, NUP98, PC, PCK1, PCK2, PFKFB1, PFKFB2, PFKFB3, PFKFB4, PFKL, PFKM, PFKP, PGAM1, PGAM2, PGK1, PGK2, PGM2L1, PKLR, POM121C, RANBP2, SEC13, SLC37A1, SLC37A2, SLC37A4, TPI1, TPR, pgi